Chromatin organisation > post-translational histone modification > histone lysine methylation > class-IV histone methyltransferase (ATXR)
Olea europaea, MapMan bin assignment (PLAZA 5.0)

Identifier: 12.3.3.5
Parent bin: Chromatin organisation > post-translational histone modification > histone lysine methylation

Genes assigned to this bin (4):
- Oeu023667.1
- Oeu037796.1
- Oeu041073.1
- Oeu047677.1
